# Carbapenem biosynthesis - Methylobacter sp. S3L5C
KEGG pathway mesl00332
Organism: Methylobacter sp. S3L5C (Prokaryotes > Bacteria > other Gammaproteobacteria > Methylobacter)
The steps and any description are KEGG's general ones. This genome's genes are matched to them by orthology.
Class: Metabolism > Biosynthesis of other secondary metabolites

Carbapenems are broad-spectrum beta-lactam antibiotics, which are often considered as the antibiotics of last resort. A naturally occurring carbapenem, thienamycin, was first discovered in Streptomyces cattleya. This diagram shows how a simple carbapenem, carbapenem-3-carboxylate, is synthesized from malonyl-CoA and pyrroline-5-carboxylate. For structurally complex carbapenems, such as thienamycin, olivanic acid, epi-thienamycin and carbapenems of the OA-6129 group, uncertainty remains about the mechanism and timing for the inversion of the C-5 carbapenam bridgehead, the desaturation of the C-2/C-3 bond and the attachment of the C-2 and C-6 side chains.

## Reactions
* L-Glutamate => L-Glutamyl 5-phosphate. ATP + L-Glutamate <=> ADP + L-Glutamyl 5-phosphate (R00239, EC 2.7.2.11). Catalysed by glutamate 5-kinase: KKZ03_01995.
* L-Glutamyl 5-phosphate => L-Glutamate 5-semialdehyde. L-Glutamate 5-semialdehyde + Orthophosphate + NADP+ <=> L-Glutamyl 5-phosphate + NADPH + H+ (R03313, EC 1.2.1.41). Catalysed by glutamate-5-semialdehyde dehydrogenase: KKZ03_17730.
